Organism: Oropetium thomaeum
Source: MapMan bin assignment (PLAZA 5.0)

Genes assigned to this bin (1):
- Ot_Chr5_g15331

MapMan bin: Cell cycle organisation > cytokinesis > cell-plate formation > phragmoplastin-interacting factor (PHIP1)
Identifier: 13.4.2.7
Parent bin: Cell cycle organisation > cytokinesis > cell-plate formation
